Chromatin organisation > nucleosome remodeling > other chromatin remodeling activities > SSO1653-like group > chromatin remodeling factor (ERCC6)
Physcomitrium patens, MapMan bin assignment (PLAZA 5.0)

Identifier: 12.4.8.2.3
Parent bin: Chromatin organisation > nucleosome remodeling > other chromatin remodeling activities > SSO1653-like group

Genes assigned to this bin (4):
- LOC112276112 (SNF2 domain-containing protein ENL1)
- LOC112290069 (switch 2)
- LOC112291416 (SNF2 domain-containing protein ENL1)
- LOC112292331 (DNA excision repair protein CSB)
